Organism: Rattus norvegicus (translated from human by orthology)
Modification: phosphorylation
Evidence: text mining, prediction, high-throughput screens or automatic expansion of pathway diagrams; not curated as such by hand; the effect may be indirect

Proteins and sites reported downstream:
1. Erbb2: Tyr1250 [REACH, Sparser; PMID 30967373, 33981601]

Upstream protein: Chd4